Pyrimidine salvage in Catenibacterium mitsuokai DSM 15897

Genome GCF_025148785.1 (Erysipelotrichia); 5 of 11 orthologous groups present.

- Cdd, Cytidine deaminase (COG0295; EC 3.5.4.5): NQ499_RS11275 (WP_006505516.1, 131 aa)
  (1) cytidine + H2O + H(+) = uridine + NH4(+). (2) 2'-deoxycytidine + H2O + H(+) = 2'-deoxyuridine + NH4(+)
- Upp, Uracil phosphoribosyltransferase (COG0035; EC 2.4.2.9): NQ499_RS13390 (WP_006506957.1, 206 aa)
  UMP + diphosphate = 5-phospho-alpha-D-ribose 1-diphosphate + uracil
- Udk, Uridine kinase (COG0572; EC 2.7.1.48): NQ499_RS04140 (WP_006506255.1, 208 aa), NQ499_RS10110 (WP_050772151.1, 346 aa)
  (1) uridine + ATP = UMP + ADP + H(+). (2) cytidine + ATP = CMP + ADP + H(+)
- DeoA, Thymidine phosphorylase (COG0213; EC 2.4.2.4): NQ499_RS11185 (WP_040389828.1, 433 aa)
  thymidine + phosphate = 2-deoxy-alpha-D-ribose 1-phosphate + thymine
- Tdk, Thymidine kinase (COG1435; EC 2.7.1.21): NQ499_RS00900 (WP_006504850.1, 208 aa)
  thymidine + ATP = dTMP + ADP + H(+)
Not found in this genome: SsnA (COG0402), PyrR (COG2065), NrdB (COG0208), NrdA (COG0209), Udp (COG2820), URH1 (COG1957)
